# Pantothenate and CoA biosynthesis - Clavelina lepadiformis (light-bulb sea squirt)
KEGG pathway clep00770
Organism: Clavelina lepadiformis (light-bulb sea squirt) (Eukaryotes > Animals > other Chordates > Tunicates)
Derived from the reference map by orthology, which does not show that the pathway is active here.
Only part of this genome's gene assignments is listed here.
Class: Metabolism > Metabolism of cofactors and vitamins

Coenzyme A biosynthesis, pantothenate => CoA (module M00120, complete in this genome):
1) Pantothenate => D-4'-Phosphopantothenate. ATP + Pantothenate <=> ADP + D-4'-Phosphopantothenate (R03018, EC 2.7.1.33). Catalysed by type II pantothenate kinase: 143458576.
2) D-4'-Phosphopantothenate => (R)-4'-Phosphopantothenoyl-L-cysteine. ATP + D-4'-Phosphopantothenate + L-Cysteine <=> AMP + Diphosphate + (R)-4'-Phosphopantothenoyl-L-cysteine (R04230, EC 6.3.2.51). Catalysed by phosphopantothenate---cysteine ligase (ATP): 143450398.
3) (R)-4'-Phosphopantothenoyl-L-cysteine => Pantetheine 4'-phosphate. (R)-4'-Phosphopantothenoyl-L-cysteine <=> Pantetheine 4'-phosphate + CO2 (R03269, EC 4.1.1.36). Catalysed by phosphopantothenoylcysteine decarboxylase: 143469105.
4) Pantetheine 4'-phosphate <=> Dephospho-CoA. ATP + Pantetheine 4'-phosphate <=> Diphosphate + Dephospho-CoA (R03035, EC 2.7.7.3). Catalysed by phosphopantetheine adenylyltransferase / dephospho-CoA kinase: 143468111.
5) Dephospho-CoA => CoA. ATP + Dephospho-CoA <=> ADP + CoA (R00130, EC 2.7.1.24). Catalysed by phosphopantetheine adenylyltransferase / dephospho-CoA kinase: 143468111.

Further reactions:
L-Valine <=> 3-Methyl-2-oxobutanoic acid. L-Valine + 2-Oxoglutarate <=> 3-Methyl-2-oxobutanoic acid + L-Glutamate (R01214, EC 2.6.1.42). Catalysed by branched-chain amino acid aminotransferase: 143464596.
Pantetheine 4'-phosphate <=> Dephospho-CoA. Dephospho-CoA + H2O <=> Pantetheine 4'-phosphate + AMP (R03036, EC 3.6.1.9). Catalysed by ectonucleotide pyrophosphatase/phosphodiesterase family member 1/3: 143444151.
CoA + Apo-[acyl-carrier protein] => Acyl-carrier protein + Adenosine 3',5'-bisphosphate. CoA + Apo-[acyl-carrier protein] <=> Adenosine 3',5'-bisphosphate + Acyl-carrier protein (R01625, EC 2.7.8.-). Catalysed by 4'-phosphopantetheinyl transferase: 143445860.
5,6-Dihydrouracil <=> Uracil. 5,6-Dihydrouracil + NADP+ <=> Uracil + NADPH + H+ (R00978, EC 1.3.1.2). Catalysed by dihydropyrimidine dehydrogenase (NADP+): 143459982.
3-Ureidopropionate => beta-Alanine. 3-Ureidopropionate + H2O <=> beta-Alanine + CO2 + Ammonia (R00905, EC 3.5.1.6). Catalysed by beta-ureidopropionase: 143461642.
Pantetheine => Pantetheine 4'-phosphate. ATP + Pantetheine <=> ADP + Pantetheine 4'-phosphate (R02971, EC 2.7.1.33). Catalysed by type II pantothenate kinase: 143458576.
N-((R)-Pantothenoyl)-L-cysteine => (R)-4'-Phosphopantothenoyl-L-cysteine. ATP + N-((R)-Pantothenoyl)-L-cysteine <=> ADP + (R)-4'-Phosphopantothenoyl-L-cysteine (R04391, EC 2.7.1.33). Catalysed by type II pantothenate kinase: 143458576.

Modules complete in this genome:
Pyrimidine degradation, uracil => beta-alanine, thymine => 3-aminoisobutanoate (M00046)
Coenzyme A biosynthesis, pantothenate => CoA (M00120)
